Chromosome Maintenance

Organism: Sus scrofa
Source: Reactome R-SSC-73886

Inferred computationally, by protein orthology, from the curated human pathway; names of forms and residue numbers follow that pathway's proteins.

Part of: Cell Cycle
Contains the pathways:
- Nucleosome assembly
- Telomere Maintenance

Participating genes (sub-pathways included) (95): A0A8W4FCQ5, ACD, ANKRD28, ATRX, BLM, CCNA1, CCNA2, CDK2, CENPA, CENPC, CENPH, CENPI, CENPK, CENPL, CENPM, CENPN, CENPO, CENPP, CENPQ, CENPS, CENPT, CENPU, CENPW, CENPX, CHTF18, CTC1, DAXX, DKC1, DNA2, DSCC1, FEN1, GAR1, H2AB2, H2AC14, H2AC18, H2AC20, H2AC6, H2AC8, H2AJ, H2AX, H2AZ2, H2BC11, H2BC12, H2BC21, H2BC26, H2BC5, H2BC8, H3-3A, H3C4, H4C11, HJURP, LIG1, LOC100155267, MIS18A, MIS18BP1, NHP2, NOP10, NPM1, OIP5, PCNA, PIF1, POLA1, POLA2, POLD1, POLD2, POLD3, POLD4, POT1, PPP6C, PPP6R3, PRIM1, PRIM2, RBBP7, RFC1, RFC2, RFC3, RFC4, RFC5, RPA1, RPA2, RPA3, RSF1, RTEL1, RUVBL1, SHQ1, SMARCA5, STN1, TEN1, TERF1, TERF2, TERF2IP, TERT, TINF2, WRAP53, WRN